Lipoic acid metabolism - Candidatus Phycorickettsia trachydisci
KEGG pathway ptc00785
Organism: Candidatus Phycorickettsia trachydisci (Prokaryotes > Bacteria > Alphaproteobacteria > Phycorickettsia)
Projected from a reference pathway through KEGG orthologs, so not all of it need apply to this organism.
Class: Metabolism > Metabolism of cofactors and vitamins

Pyruvate oxidation, pyruvate => acetyl-CoA (module M00307, complete in this genome):
(1) Pyruvate + Thiamin diphosphate => 2-(alpha-Hydroxyethyl)thiamine diphosphate. Pyruvate + Thiamin diphosphate <=> 2-(alpha-Hydroxyethyl)thiamine diphosphate + CO2 (R00014, EC 1.2.4.1). Catalysed by pyruvate dehydrogenase E1 component subunit alpha: phytr_8760; pyruvate dehydrogenase E1 component subunit beta: phytr_8770.
(2) 2-(alpha-Hydroxyethyl)thiamine diphosphate + Enzyme N6-(lipoyl)lysine <=> [Dihydrolipoyllysine-residue acetyltransferase] S-acetyldihydrolipoyllysine + Thiamin diphosphate (R03270, EC 1.2.4.1). Catalysed by pyruvate dehydrogenase E1 component subunit alpha: phytr_8760; pyruvate dehydrogenase E1 component subunit beta: phytr_8770.
(3) [Dihydrolipoyllysine-residue acetyltransferase] S-acetyldihydrolipoyllysine => Acetyl-CoA + Enzyme N6-(dihydrolipoyl)lysine. Acetyl-CoA + Enzyme N6-(dihydrolipoyl)lysine <=> CoA + [Dihydrolipoyllysine-residue acetyltransferase] S-acetyldihydrolipoyllysine (R02569, EC 2.3.1.12). Catalysed by pyruvate dehydrogenase E2 component (dihydrolipoyllysine-residue acetyltransferase): phytr_8780.
- Alternative to steps 1-3: Pyruvate => Acetyl-CoA. Pyruvate + CoA + NAD+ <=> Acetyl-CoA + CO2 + NADH + H+ (R00209, EC 1.2.1.104). Catalysed by pyruvate dehydrogenase E1 component subunit alpha: phytr_8760; pyruvate dehydrogenase E1 component subunit beta: phytr_8770; dihydrolipoyl dehydrogenase: phytr_7120, phytr_8790; pyruvate dehydrogenase E2 component (dihydrolipoyllysine-residue acetyltransferase): phytr_8780.
(4) Enzyme N6-(dihydrolipoyl)lysine <=> Enzyme N6-(lipoyl)lysine. Enzyme N6-(dihydrolipoyl)lysine + NAD+ <=> Enzyme N6-(lipoyl)lysine + NADH + H+ (R07618, EC 1.8.1.4). Catalysed by dihydrolipoyl dehydrogenase: phytr_7120, phytr_8790.

Lipoic acid biosynthesis, plants and bacteria, octanoyl-ACP => dihydrolipoyl-E2/H (module M00881, complete in this genome):
(1) Octanoyl-[acp] => [Lipoyl-carrier protein E2]-N6-octanoyl-L-lysine. Reaction R12427. No gene is listed for this step.
(2) [Lipoyl-carrier protein E2]-N6-octanoyl-L-lysine => Enzyme N6-(dihydrolipoyl)lysine. [Lipoyl-carrier protein E2]-N6-octanoyl-L-lysine + [Fe-S] cluster scaffold protein carrying a [4Fe-4S]2+ cluster + 2 S-Adenosyl-L-methionine + 2 Reduced [2Fe-2S] ferredoxin + 8 H+ <=> Enzyme N6-(dihydrolipoyl)lysine + [Fe-S] cluster scaffold protein + 2 Hydrogen sulfide + 4 Fe2+ + 2 L-Methionine + 2 5'-Deoxyadenosine + 2 Oxidized [2Fe-2S] ferredoxin (R12423, EC 2.8.1.8). Catalysed by lipoyl synthase: phytr_1580.
(3) From the substrate of step 1: Octanoyl-[acp] => [Glycine cleavage system H]-N6-octanoyl-L-lysine. Reaction R12428. No gene is listed for this step.
(4) [Glycine cleavage system H]-N6-octanoyl-L-lysine => Dihydrolipoylprotein. [Glycine cleavage system H]-N6-octanoyl-L-lysine + [Fe-S] cluster scaffold protein carrying a [4Fe-4S]2+ cluster + 2 S-Adenosyl-L-methionine + 2 Reduced [2Fe-2S] ferredoxin + 8 H+ <=> Dihydrolipoylprotein + [Fe-S] cluster scaffold protein + 2 Hydrogen sulfide + 4 Fe2+ + 2 L-Methionine + 2 5'-Deoxyadenosine + 2 Oxidized [2Fe-2S] ferredoxin (R12424, EC 2.8.1.8). Catalysed by lipoyl synthase: phytr_1580.

Further reactions:
- Dihydrolipoylprotein <=> Lipoylprotein. Dihydrolipoylprotein + NAD+ <=> Lipoylprotein + NADH + H+ (R03815, EC 1.8.1.4). Catalysed by dihydrolipoyl dehydrogenase: phytr_7120, phytr_8790.
- 2-Oxoglutarate + Thiamin diphosphate => 3-Carboxy-1-hydroxypropyl-ThPP. 2-Oxoglutarate + Thiamin diphosphate <=> 3-Carboxy-1-hydroxypropyl-ThPP + CO2 (R00621, EC 1.2.4.2). Catalysed by 2-oxoglutarate dehydrogenase E1 component: phytr_5720.
- 3-Carboxy-1-hydroxypropyl-ThPP + Enzyme N6-(lipoyl)lysine <=> [Dihydrolipoyllysine-residue succinyltransferase] S-succinyldihydrolipoyllysine + Thiamin diphosphate (R03316, EC 1.2.4.2). Catalysed by 2-oxoglutarate dehydrogenase E1 component: phytr_5720.
- [Dihydrolipoyllysine-residue succinyltransferase] S-glutaryldihydrolipoyllysine => Enzyme N6-(dihydrolipoyl)lysine + Glutaryl-CoA. Glutaryl-CoA + Enzyme N6-(dihydrolipoyl)lysine <=> CoA + [Dihydrolipoyllysine-residue succinyltransferase] S-glutaryldihydrolipoyllysine (R02571, EC 2.3.1.61). Catalysed by 2-oxoglutarate dehydrogenase E2 component (dihydrolipoamide succinyltransferase): phytr_5710.
- [Dihydrolipoyllysine-residue succinyltransferase] S-succinyldihydrolipoyllysine => Succinyl-CoA + Enzyme N6-(dihydrolipoyl)lysine. Succinyl-CoA + Enzyme N6-(dihydrolipoyl)lysine <=> CoA + [Dihydrolipoyllysine-residue succinyltransferase] S-succinyldihydrolipoyllysine (R02570, EC 2.3.1.61). Catalysed by 2-oxoglutarate dehydrogenase E2 component (dihydrolipoamide succinyltransferase): phytr_5710.

Other genes on the map:
- phytr_4100: lipoate-protein ligase

Modules complete in this genome:
- Pyruvate oxidation, pyruvate => acetyl-CoA (M00307)
- Lipoic acid biosynthesis, plants and bacteria, octanoyl-ACP => dihydrolipoyl-E2/H (M00881)
